Naphthalene degradation - Microchaete diplosiphon
KEGG pathway mdp00626
Organism: Microchaete diplosiphon (Prokaryotes > Bacteria > Cyanobacteriota > Microchaete)
Derived from the reference map by orthology, which does not show that the pathway is active here.
Only part of this genome's gene assignments is listed here.
Class: Metabolism > Xenobiotics biodegradation and metabolism

Reactions:
* 1-Hydroxymethylnaphthalene => 1-Naphthaldehyde. 1-Hydroxymethylnaphthalene + NAD+ <=> 1-Naphthaldehyde + NADH + H+ (R06917, EC 1.1.1.1). Catalysed by S-(hydroxymethyl)glutathione dehydrogenase / alcohol dehydrogenase: NIES3275_45230; alcohol dehydrogenase, propanol-preferring: NIES3275_14380.
* (2-Naphthyl)methanol => 2-Naphthaldehyde. (2-Naphthyl)methanol + NAD+ <=> 2-Naphthaldehyde + NADH + H+ (R06927, EC 1.1.1.1). Catalysed by S-(hydroxymethyl)glutathione dehydrogenase / alcohol dehydrogenase: NIES3275_45230; alcohol dehydrogenase, propanol-preferring: NIES3275_14380.
